One subsystem of EMBL GEMs Frankia symbiont of Datisca glomerata 4085684, a genome-scale metabolic model of Frankia symbiont of Datisca glomerata 4085684: 19 reactions and 24 genes.
The model file names no subsystems; reactions are grouped by the subsystem or pathway that their identifiers have in BiGG, VMH, KEGG or MetaCyc, so a group may be only a fragment of its pathway.

1. Enolase, EC 4.2.1.11
   D-Glycerate 2-phosphate <=> H2O + Phosphoenolpyruvate  (cytosol)
   Genes: WP_013872252.1

2. Pyruvate kinase, EC 2.7.1.40
   ADP + H+ + Phosphoenolpyruvate => ATP + Pyruvate  (cytosol)
   Genes: WP_013873153.1 or WP_013874267.1

3. Phosphoenolpyruvate synthase, EC 2.7.9.2
   ATP + H2O + Pyruvate => AMP + 2 H+ + Phosphoenolpyruvate + Phosphate  (cytosol)
   Genes: WP_013871606.1

4. Glycine-cleavage complex, EC 1.8.1.4
   NAD+ + Dihydrolipolprotein => H+ + NADH + Lipoylprotein  (cytosol)
   Genes: WP_013871618.1 and WP_013872507.1

5. Hexokinase (D-glucose:ATP), EC 2.7.1.2
   ATP + D-Glucose => ADP + D-Glucose 6-phosphate + H+  (cytosol)
   Genes: WP_013874357.1

6. Glucose-6-phosphate isomerase, EC 5.3.1.9
   D-Glucose 6-phosphate <=> D-Fructose 6-phosphate  (cytosol)
   Genes: WP_013875574.1

7. Phosphofructokinase, EC 2.7.1.11
   ATP + D-Fructose 6-phosphate => ADP + D-Fructose 1,6-bisphosphate + H+  (cytosol)

8. Fructose-bisphosphate aldolase, EC 4.1.2.13
   D-Fructose 1,6-bisphosphate <=> Dihydroxyacetone phosphate + Glyceraldehyde 3-phosphate  (cytosol)
   Genes: WP_013872119.1

9. Triose-phosphate isomerase, EC 5.3.1.1
   Dihydroxyacetone phosphate <=> Glyceraldehyde 3-phosphate  (cytosol)
   Genes: WP_013873104.1 or WP_013873105.1

10. Glyceraldehyde-3-phosphate dehydrogenase, EC 1.2.1.59
   Glyceraldehyde 3-phosphate + NAD+ + Phosphate <=> 3-Phospho-D-glyceroyl phosphate + H+ + NADH  (cytosol)
   Genes: WP_013873103.1

11. Phosphoglycerate kinase, EC 2.7.2.3
   3-Phospho-D-glycerate + ATP <=> 3-Phospho-D-glyceroyl phosphate + ADP  (cytosol)
   Genes: WP_013873104.1

12. Fructose-bisphosphatase, EC 3.1.3.11
   D-Fructose 1,6-bisphosphate + H2O => D-Fructose 6-phosphate + Phosphate  (cytosol)
   Genes: WP_013872295.1 or WP_013872443.1

13. PEPCK re, EC 4.1.1.32
   GTP + Oxaloacetate => CO2 + GDP + Phosphoenolpyruvate  (cytosol)
   Genes: WP_013872280.1

14. Phosphoglycerate mutase, EC 5.4.2.12
   D-Glycerate 2-phosphate <=> 3-Phospho-D-glycerate  (cytosol)
   Genes: WP_013872979.1 or WP_013872998.1 or WP_013875186.1 or WP_013875215.1

15. 1,4-alpha-glucan branching enzyme (glycogen -> bglycogen), EC 2.4.1.18
   Glycogen => Branching glycogen  (cytosol)
   Genes: WP_083828353.1

16. Glycogen debranching enzyme (bglycogen -> glycogen), EC 2.4.1.18
   Branching glycogen => Glycogen  (cytosol)
   Genes: WP_013874951.1

17. Glycogen phosphorylase
   Glycogen + Phosphate => D-Glucose 1-phosphate  (cytosol)
   Genes: WP_013874955.1 or WP_083828353.1

18. Glucose-1-phosphate adenylyltransferase, EC 2.7.7.27
   ATP + D-Glucose 1-phosphate + H+ => ADPglucose + Diphosphate  (cytosol)
   Genes: WP_013872013.1 or WP_013875273.1

19. Glycogen synthase (ADPGlc), EC 2.4.1.21
   ADPglucose => ADP + Glycogen + H+  (cytosol)

Genes: WP_013872252.1, WP_013872119.1, WP_013872295.1, WP_013872443.1, WP_013873103.1, WP_013871618.1, WP_013872507.1, WP_083828353.1, WP_013874955.1, WP_013874951.1, WP_013872013.1, WP_013875273.1, WP_013874357.1, WP_013872280.1, WP_013875574.1, WP_013873104.1, WP_013872979.1, WP_013872998.1, WP_013875186.1, WP_013875215.1, WP_013871606.1, WP_013873153.1, WP_013874267.1, WP_013873105.1

Subsystem: Glycolysis / Gluconeogenesis